Pathway: Alanine, aspartate and glutamate metabolism - Sneathia vaginalis
KEGG pathway sns00250
Organism: Sneathia vaginalis (Prokaryotes > Bacteria > Fusobacteriota > Sneathia)
Genes are placed on KEGG's reference pathway by orthology. The organism may not use every step.
Class: Metabolism > Amino acid metabolism

Reactions:
* L-Glutamine => D-Glucosamine 6-phosphate. L-Glutamine + D-Fructose 6-phosphate <=> L-Glutamate + D-Glucosamine 6-phosphate (R00768, EC 2.6.1.16). Catalysed by glutamine---fructose-6-phosphate transaminase (isomerizing): VC03_02005.
* L-Aspartate <=> Oxaloacetate. L-Aspartate + 2-Oxoglutarate <=> Oxaloacetate + L-Glutamate (R00355, EC 2.6.1.1). Catalysed by aspartate aminotransferase: VC03_01165.
* L-Aspartate => L-Asparagine. ATP + L-Aspartate + Ammonia <=> AMP + Diphosphate + L-Asparagine (R00483, EC 6.3.1.1). Catalysed by aspartate--ammonia ligase: VC03_04980.
* L-Aspartate => N6-(1,2-Dicarboxyethyl)-AMP. GTP + IMP + L-Aspartate <=> GDP + Orthophosphate + N6-(1,2-Dicarboxyethyl)-AMP (R01135, EC 6.3.4.4). Catalysed by adenylosuccinate synthase: VC03_03470, VC03_04905.
* N6-(1,2-Dicarboxyethyl)-AMP => Fumarate. N6-(1,2-Dicarboxyethyl)-AMP <=> Fumarate + AMP (R01083, EC 4.3.2.2). Catalysed by adenylosuccinate lyase: VC03_04900.

Compounds on the reference map, across all species:
Ammonia; Pyruvate; L-Glutamate; 2-Oxoglutarate; Oxaloacetate; L-Alanine; Succinate; L-Aspartate; L-Glutamine; Fumarate; L-Asparagine; Citrate; Carbamoyl phosphate; Succinate semialdehyde; 4-Aminobutanoate; D-Glucosamine 6-phosphate; D-Aspartate; N-Carbamoyl-L-aspartate; 2-Oxoglutaramate; N-Acetyl-L-aspartate; 2-Oxosuccinamate; 5-Phosphoribosylamine; N-(L-Arginino)succinate; N6-(1,2-Dicarboxyethyl)-AMP; (S)-1-Pyrroline-5-carboxylate; N-Acetylaspartylglutamate; beta-Citryl-L-glutamate; N-Acetylaspartylglutamylglutamate

Related pathways:
* Glycolysis / Gluconeogenesis; Citrate cycle (TCA cycle); Arginine biosynthesis; Purine metabolism; Pyrimidine metabolism; Glycine, serine and threonine metabolism; Monobactam biosynthesis; Lysine biosynthesis; Arginine and proline metabolism; D-Amino acid metabolism; Glutathione metabolism; Amino sugar and nucleotide sugar metabolism; Pyruvate metabolism; Glyoxylate and dicarboxylate metabolism; Butanoate metabolism; Nicotinate and nicotinamide metabolism; Pantothenate and CoA biosynthesis; Porphyrin metabolism
